A KEGG organism pathway
Organism: Leminorella grimontii (Prokaryotes > Bacteria > Enterobacteria > Leminorella)
Derived from the reference map by orthology, which does not show that the pathway is active here.
Only part of this genome's gene assignments is listed here.

Reactions:
Prephenate => 3-(4-Hydroxyphenyl)pyruvate. Prephenate + NAD+ <=> 3-(4-Hydroxyphenyl)pyruvate + CO2 + NADH + H+ (R01728, EC 1.3.1.12). Catalysed by chorismate mutase / prephenate dehydrogenase: tyrA (V8L73_04810).

This pathway is Novobiocin biosynthesis - Leminorella grimontii.
KEGG pathway lgb00401
Class: Metabolism > Biosynthesis of other secondary metabolites
